EMBL GEMs Streptomyces auratus AGR0001, a genome-scale metabolic model of Streptomyces auratus AGR0001: subsystems with one or two reactions
The model file names no subsystems; reactions are grouped by the subsystem or pathway that their identifiers have in BiGG, VMH, KEGG or MetaCyc, so a group may be only a fragment of its pathway.

Glycolysis
1. Dehydrogluconokinase (2DHGLCK), EC 2.7.1.13
   ATP + 2 H+ + 2-Dehydro-D-gluconate → ADP + 6-Phospho-2-dehydro-D-gluconate  (cytosol)
   Genes: WP_006605856.1
2. Phosphogluconate 2 dehydrogenase (PGLCNDH), EC 1.1.1.43
   Nicotinamide adenine dinucleotide phosphate - reduced + 6-Phospho-2-dehydro-D-gluconate ⇌ 6-Phospho-D-gluconate + 2 H+ + Nicotinamide adenine dinucleotide phosphate  (cytosol)
   Genes: WP_006604988.1

Benzoate degradation
1. 3-oxoadipyl-CoA thiolase (3OXCOAT), EC 2.3.1.174
   Coenzyme A + 3-Oxoadipyl-CoA → Acetyl-CoA + Succinyl-CoA  (cytosol)
   Genes: WP_006602448.1 or WP_006605909.1 or WP_006606660.1

Urea cycle and metabolism of amino groups
1. 4-Aminobutyraldehyde:NAD+ oxidoreductase (4ABUTD), EC 1.2.1.3
   4-Aminobutanal + H2O + Nicotinamide adenine dinucleotide phosphate → 4-Aminobutanoate + 2 H+ + Nicotinamide adenine dinucleotide phosphate - reduced  (cytosol)
   Genes: WP_006601723.1

Aminosugars metabolism
1. Phosphoacetylglucosamine mutase (ACGAMPM), EC 5.4.2.3
   N-Acetyl-D-glucosamine 6-phosphate ⇌ N-Acetyl-D-glucosamine 1-phosphate  (cytosol)
   Genes: WP_006604902.1

Vitamins & Cofactor Biosynthesis
1. [acyl-carrier-protein] phosphodiesterase (ACPpds), EC 3.1.4.14
   Acyl carrier protein + H2O → Apoprotein + H+ + Pantetheine 4'-phosphate  (cytosol)
   Genes: WP_006605551.1

Pyruvate Met
1. Acylphosphatase (2) (ACYP_2), EC 3.6.1.7
   Acetyl phosphate + H2O → Acetate + H+ + Phosphate  (cytosol)
   Genes: WP_040899647.1

Nucleotides
1. Adenylate kinase (d form) (ADKd)
   DAMP + DATP ⇌ 2 DADP  (cytosol)
   Genes: WP_006604892.1
2. Sulfate adenylyltransferase (SADT), EC 2.7.7.4
   ATP + H+ + Sulfate → Adenosine 5'-phosphosulfate + Diphosphate  (cytosol)
   Genes: WP_006602347.1 and WP_006602348.1

Purine synthesis
1. Adenosine kinase (ADNK3)
   Adenosine + GTP → AMP + GDP + H+  (cytosol)
   Genes: WP_006606080.1
2. Adenosine kinase (ADNK4)
   Adenosine + DGTP → AMP + DGDP + H+  (cytosol)
   Genes: WP_006606080.1

Transport of unknown mechanism
1. Acetamide transport, extracellular (ADtr)
   Acetamide [extracellular space] ⇌ Acetamide [cytosol]

Thiamine metabolism
1. 4 amino 5 hydroxymethyl 2 methylpyrimidine synthetase (AHMMPS)
   5-amino-1-(5-phospho-D-ribosyl)imidazole + 2 H+ → 4-Amino-5-hydroxymethyl-2-methylpyrimidine + Glycolaldehyde + Phosphate  (cytosol)

IMP Biosynthesis
1. Phosphoribosylaminoimidazole carboxylase (AIRCr), EC 4.1.1.21
   5-amino-1-(5-phospho-D-ribosyl)imidazole + CO2 ⇌ 5-amino-1-(5-phospho-D-ribosyl)imidazole-4-carboxylate + H+  (cytosol)
   Genes: (WP_006605213.1 and WP_006605239.1) or (WP_006605213.1 and WP_051007008.1)

Amino Acid Metabolism
1. L-alanine dehydrogenase (ALAD_L), EC 1.4.1.1
   L-Alanine + H2O + Nicotinamide adenine dinucleotide → H+ + Nicotinamide adenine dinucleotide - reduced + Ammonium + Pyruvate  (cytosol)
   Genes: WP_006607773.1
2. Ornithine transacetylase (ORNTAC), EC 2.3.1.35
   N2-Acetyl-L-ornithine + L-Glutamate ⇌ N-Acetyl-L-glutamate + Ornithine  (cytosol)
   Genes: WP_006605057.1 or WP_006607545.1

Stickland Reaction
1. D-alanine transaminase (ALATA_D), EC 2.6.1.21
   2-Oxoglutarate + D-Alanine ⇌ D-Glutamate + Pyruvate  (cytosol)

Purine metabolism
1. Allantoin transport in via proton symport (ALLTNt2r)
   Allantoin [extracellular space] + H+ [extracellular space] ⇌ Allantoin [cytosol] + H+ [cytosol]
   Genes: WP_006602174.1
2. Nucleoside diphosphate kinase  ATPIDP (NDPK9), EC 2.7.4.6
   ATP + IDP → ADP + ITP  (cytosol)
   Genes: WP_006605560.1 or WP_006605635.1

Ubiquinone Biosynthesis
1. S-adenosylmethione:2-demthylmenaquinone methyltransferase (menaquinone 8) (AMMQT8)
   2-Demethylmenaquinone 8 + S-Adenosyl-L-methionine + H+ → S-Adenosyl-L-homocysteine + Menaquinol 8  (cytosol)
   Genes: WP_006604806.1

Urea cycle/amino group metabolism
1. Arginase (ARGN), EC 3.5.3.1
   L-Arginine + H2O → Ornithine + Urea  (cytosol)
   Genes: WP_006602125.1

Glycine, serine and threonine metabolism
1. Betaine-aldehyde dehydrogenase (BETALDHx), EC 1.2.1.8
   Betaine aldehyde + H2O + Nicotinamide adenine dinucleotide → Glycine betaine + 2 H+ + Nicotinamide adenine dinucleotide - reduced  (cytosol)
   Genes: WP_040897966.1
2. Glycine-cleavage complex (GCCa), EC 1.4.4.2
   Glycine + H+ + Lipoylprotein → CO2 + S Aminomethyldihydrolipoylprotein  (cytosol)
   Genes: WP_006606443.1

Starch and sucrose metabolism
1. Beta-glucosidase (BGLA), EC 3.2.1.74
   H2O + Cellobiose → 2 D-Glucose  (cytosol)
   Genes: WP_006605819.1
2. Alpha glucosidase (MALT), EC 3.2.1.20
   H2O + Maltose → 2 D-Glucose  (cytosol)
   Genes: WP_006606012.1

Coenzymes and prosthetic groups
1. Biotin synthase (BTS_1), EC 2.8.1.6
   Dethiobiotin + 2 Sulfur → Biotin + H+ + Hydrogen sulfide  (cytosol)
   Genes: WP_006601616.1

Folate biosynthesis
1. Dihydroneopterin aldolase (DHNPA_1)
   Dihydroneopterin → Glycolaldehyde + 2 Amino 4 hydroxy 6 hydroxymethyl 7 8 dihydropteridine  (cytosol)
2. PABB, EC 2.6.1.85
   Chorismate + Ammonium → 4-amino-4-deoxychorismate + H2O  (cytosol)
   Genes: WP_006602555.1

UTP/CTP de novo Synthesis
1. DHORD3, EC 1.3.3.1
   (S)-Dihydroorotate + Menaquinone 6 ⇌ Orotate + Menaquinol 6  (cytosol)
   Genes: WP_006607452.1

Methane metabolism
1. Formate dehydrogenase (FDH), EC 1.2.1.2
   Formate + Nicotinamide adenine dinucleotide → CO2 + Nicotinamide adenine dinucleotide - reduced  (cytosol)
   Genes: WP_006602092.1 and WP_006606244.1

Iron uptake and metabolism
1. Flavodoxin reductase (NADPH) (FLDR2)
   2 Flavodoxin semi oxidized + Nicotinamide adenine dinucleotide phosphate - reduced → 2 Flavodoxin reduced + H+ + Nicotinamide adenine dinucleotide phosphate  (cytosol)

Photosynthesis
1. Ferredoxin---NADP+ reductase (FNOR), EC 1.18.1.2
   H+ + Nicotinamide adenine dinucleotide phosphate + 2 Reduced ferredoxin ⇌ Nicotinamide adenine dinucleotide phosphate - reduced + 2 Oxidized ferredoxin  (cytosol)
2. Mehler reaction (MEHLER), EC 1.6.3.2
   H+ + Nicotinamide adenine dinucleotide phosphate - reduced + 0.5 O2 → H2O + Nicotinamide adenine dinucleotide phosphate  (cytosol)
   Genes: WP_040901260.1

Respiratory chain
1. FRDO, EC 1.18.1.2
   Nicotinamide adenine dinucleotide phosphate + Reduced ferredoxin ⇌ H+ + Nicotinamide adenine dinucleotide phosphate - reduced + Oxidized ferredoxin  (cytosol)
   Genes: WP_006604833.1 and WP_006604834.1

One carbon pool by folate
1. Glycine cleavage complex (GCCb), EC 2.1.2.10
   5,6,7,8-Tetrahydrofolate + S Aminomethyldihydrolipoylprotein → 5,10-Methylenetetrahydrofolate + Ammonium + Dihydrolipolprotein  (cytosol)
   Genes: WP_040898295.1

Glucan Metabolism
1. Glucan hydrolysis by beta-1,4- and beta-1,3 glucosidase (GLS)
   3 H2O + Beta-1,3/1,4-glucan (Barley, n=4, Glc beta1->3,4 Glc) → 4 D-Glucose  (cytosol)
   Genes: WP_006605819.1
2. Glucan hydrolysis by beta-1,4- and beta-1,3 glucosidase (GLS2)
   5 H2O + Beta-1,3/1,4-glucan (Barley, n=6, Glc beta1->3,4 Glc) → 6 D-Glucose  (cytosol)
   Genes: WP_006605819.1

Glyoxylate Metabolism
1. Glyoxalate carboligase (GLXCL), EC 4.1.1.47
   2 Glyoxylate + H+ → 2-Hydroxy-3-oxopropanoate + CO2  (cytosol)
   Genes: WP_006608015.1
2. Glycerate kinase (GLYCK), EC 2.7.1.31
   ATP + (R)-Glycerate → 3-Phospho-D-glycerate + ADP + H+  (cytosol)
   Genes: WP_006602157.1

Glutathione metabolism
1. Glutathione peridoxase (GTHPi), EC 1.11.1.9
   2 Reduced glutathione + Hydrogen peroxide → Oxidized glutathione + 2 H2O  (cytosol)
   Genes: WP_078568887.1
2. 5-Oxoproline amidohydrolase (ATP-hydrolysing) (ir) (OPAH), EC 3.5.2.9
   ATP + 2 H2O + 5-Oxoproline → ADP + L-Glutamate + H+ + Phosphate  (cytosol)
   Genes: WP_006607177.1

Terpenoid backbone biosynthesis
1. Hydroxymethylglutaryl-CoA lyase (HMGL), EC 4.1.3.4
   Hydroxymethylglutaryl CoA → Acetoacetate + Acetyl-CoA  (cytosol)
   Genes: WP_006605450.1

Fatty acid elongation
1. B-ketoacyl synthetase (palmitate, n-C16:0) (KAS8), EC 2.3.1.85
   Acetyl-CoA + 20 H+ + 7 Malonyl-CoA + 14 Nicotinamide adenine dinucleotide phosphate - reduced → 7 CO2 + 8 Coenzyme A + 6 H2O + Hexadecanoate (n-C16:0) + 14 Nicotinamide adenine dinucleotide phosphate  (cytosol)
   Genes: WP_006602498.1 and WP_006605824.1

Channel-type facilitator
1. Potassium transport out via proton antiport (Kt3r)
   Potassium [cytosol] + H+ [extracellular space] → H+ [cytosol] + Potassium [extracellular space]
   Genes: WP_040897875.1
2. Nitrite transport, extracellular (NARK)
   Nitrite [cytosol] → Nitrite [extracellular space]
   Genes: WP_006605303.1

Laminarine Metabolism
1. Laminaribiase (LMN2)
   H2O + Laminaribiose → 2 D-Glucose  (cytosol)
   Genes: WP_006605819.1

Inositol phosphate metabolism
1. Myo Inositol 1 phosphate synthase (MI1PS), EC 5.5.1.4
   D-Glucose 6-phosphate → 1D-myo-Inositol 1-phosphate  (cytosol)
   Genes: WP_006604406.1

1 2 Propanediol Catabolism
1. Methylmalonate-semialdehyde dehydrogenase (propanol) (MMSAD2), EC 1.2.1.87
   Coenzyme A + Nicotinamide adenine dinucleotide + Propanal ⇌ H+ + Nicotinamide adenine dinucleotide - reduced + Propanoyl-CoA  (cytosol)

Inositol Metabolism
1. Methylmalonate-semialdehyde dehydrogenase (malonic semialdehyde) (MMSAD3), EC 1.2.1.27
   Coenzyme A + Malonate semialdehyde + Nicotinamide adenine dinucleotide → Acetyl-CoA + CO2 + Nicotinamide adenine dinucleotide - reduced  (cytosol)
   Genes: WP_006605498.1

Sugar Metabolism
1. MOTS
   Maltoheptaose → Maltooligosyltrehalose  (cytosol)
   Genes: WP_006602418.1
2. MOTH
   H2O + Maltooligosyltrehalose → Maltopentaose + Trehalose  (cytosol)
   Genes: WP_006602422.1

NAD Metabolism
1. Nicotinate-mononucleotide adenylyltransferase (NADS2), EC 6.3.5.1
   ATP + Deamino-NAD+ + L-Glutamine + H2O → AMP + L-Glutamate + H+ + Nicotinamide adenine dinucleotide + Diphosphate  (cytosol)
   Genes: WP_006602999.1
2. Nicotinamide ribonucleotide phosphohydrolase (NMNHYD), EC 3.1.3.5
   H2O + NMN → Phosphate + N Ribosylnicotinamide C11H15N2O5  (cytosol)

Nicotinate and nicotinamide metabolism
1. NAPRTase (NAPRT), EC 2.4.2.11
   H+ + Nicotinate + 5-Phospho-alpha-D-ribose 1-diphosphate → Nicotinate D-ribonucleotide + Diphosphate  (cytosol)
   Genes: WP_006606683.1

Other
1. Ammomnium proton dissociation (NH3c)
   H+ + Ammonia ⇌ Ammonium  (cytosol)
   Genes: none (spontaneous)

Biomass and maintenance functions
1. Nucleoside-triphosphatase (ATP) (NTP1), EC 3.6.4.9
   ATP + H2O → ADP + H+ + Phosphate  (cytosol)
   Genes: WP_006602294.1 or WP_006603217.1 or WP_006604629.1 or WP_006606716.1 or WP_006607621.1
2. ATP maintenance requirement (ATPM), EC 3.6.1.15, 3.6.1.3, 3.6.1.5
   ATP + H2O → ADP + H+ + Phosphate  (cytosol)
   Genes: none (spontaneous)

Nitrite metabolism
1. NTRARz
   Nitrate + Reduced thioredoxin → H2O + Nitrite + Oxidized thioredoxin  (cytosol)
   Genes: WP_006603399.1

Photorespiration/Glyoxylate Degredation
1. Oxalate decarboxylase (OXADC), EC 4.1.1.2
   H+ + Oxalate → CO2 + Formate  (cytosol)
   Genes: WP_006602371.1

Aromatic Acid Breakdown
1. Phenylacetic acid transport via outer membrane porin (PACt1)
   Phenylacetic acid [extracellular space] ⇌ Phenylacetic acid [periplasm]
   Genes: WP_040899195.1

Gluconeogenesis
1. Pyruvate dehydrogenase (lipoamide) (PDHa), EC 1.2.4.1
   H+ + Pyruvate + Lipoamide → CO2 + S-Acetyldihydrolipoamide  (cytosol)
   Genes: WP_006604494.1 and WP_006604495.1
2. Pyruvate dehydrogenase (dihydrolipoamide) reversible (PDHbr), EC 2.3.1.12
   Coenzyme A + S-Acetyldihydrolipoamide ⇌ Acetyl-CoA + Dihydrolipoamide  (cytosol)

Respiration
1. Polyphosphate kinase (PPK2r)
   ATP + Diphosphate → ADP + Inorganic triphosphate  (cytosol)
   Genes: WP_006603911.1 or WP_006606682.1
2. Polyphosphate kinase (PPKr)
   ATP + Phosphate → ADP + Diphosphate  (cytosol)
   Genes: WP_006606682.1

CoA Biosynthesis
1. 4'-Phosphopantothenate:L-cysteine ligase (PPNCL3), EC 6.3.2.5
   D-4'-Phosphopantothenate + ATP + L-Cysteine → N-((R)-4-Phosphopantothenoyl)-L-cysteine + AMP + H+ + Diphosphate  (cytosol)
   Genes: WP_006607447.1

Vitamin B6 metabolism
1. Pyridoxine oxidase (PYDXNO), EC 1.4.3.5
   O2 + Pyridoxine → Hydrogen peroxide + Pyridoxal  (cytosol)
   Genes: WP_006603784.1

Pyridoxine Metabolism
1. Pyridoxal oxidase (PYDXO), EC 1.4.3.5
   2 Hydrogen peroxide + Pyridoxamine → 2 H2O + Ammonium + 0.5 O2 + Pyridoxal  (cytosol)
   Genes: WP_006603784.1

Alternate Carbon source
1. Raffinose hydrolase (RAFHpp), EC 3.2.1.26
   H2O + Raffinose → D-Fructose + Melibiose  (periplasm)

Pentose and glucuronate interconversions
1. Ribitol transport in via proton symporter (Rbtt2)
   H+ [extracellular space] + Ribitol [extracellular space] → H+ [cytosol] + Ribitol [cytosol]
   Genes: WP_006606633.1
2. Ribitol dehydrogenase (RBTDG), EC 1.1.1.56
   Nicotinamide adenine dinucleotide + Ribitol ⇌ H+ + Nicotinamide adenine dinucleotide - reduced + D-Ribulose  (cytosol)
   Genes: WP_006607934.1

Secondary transporters
1. D sorbitol transport in via proton symport (SBTt2)
   H+ [extracellular space] + D-Sorbitol [extracellular space] → H+ [cytosol] + D-Sorbitol [cytosol]

Cofactor Metabolism
1. SHCHF2
   Fe2+ + Sirohydrochlorin 2 → 2 H+ + Siroheme  (cytosol)
   Genes: WP_006607521.1

Alanine, aspartate and glutamate metabolism
1. Serine-pyruvate aminotransferase (SPTc), EC 2.6.1.51
   Pyruvate + L-Serine ⇌ L-Alanine + Hydroxypyruvate  (cytosol)
   Genes: WP_051006883.1

Oxidoreduction of electron transfer metabolites
1. Succinyl-coA reductase (NADPH) (SSCOARy), EC 1.2.1.76
   H+ + Nicotinamide adenine dinucleotide phosphate - reduced + Succinyl-CoA ⇌ Coenzyme A + Nicotinamide adenine dinucleotide phosphate + Succinic semialdehyde  (cytosol)
   Genes: WP_006604982.1

Lipopolysaccharide biosynthesis
1. DTDP-4-dehydrorhamnose reductase (TDPDRRr), EC 1.1.1.133
   DTDP-L-rhamnose + Nicotinamide adenine dinucleotide phosphate ⇌ DTDP-4-dehydro-6-deoxy-L-mannose + H+ + Nicotinamide adenine dinucleotide phosphate - reduced  (cytosol)

Cofactor and Prosthetic Group Metabolism
1. Hydrogen peroxide reductase (thioredoxin) (THIORDXi), EC 1.11.1.16
   Hydrogen peroxide + Reduced thioredoxin → 2 H2O + Oxidized thioredoxin  (cytosol)
   Genes: (WP_006603039.1 and WP_006605366.1) or (WP_006604416.1 and WP_006605366.1) or (WP_006605366.1 and WP_006605800.1)

Tryptophan metabolism
1. Tryptophan transaminase (TRPTA), EC 2.6.1.27
   2-Oxoglutarate + L-Tryptophan ⇌ L-Glutamate + Indolepyruvate  (cytosol)
   Genes: WP_006602561.1 or WP_006602980.1 or WP_006604991.1 or WP_006606734.1 or WP_006608101.1 or WP_078568886.1

UREA CYCLE
1. Urease (UREA), EC 3.5.1.5
   2 H+ + H2O + Urea → CO2 + 2 Ammonium  (cytosol)
   Genes: (WP_006602909.1 and WP_006608037.1 and WP_006608038.1) or (WP_006608036.1 and WP_006608037.1 and WP_006608038.1)

Xylan Metabolism
1. Exo-xylosidase (XYLOS2)
   2 H2O + Xylotriose ⇌ 3 D-Xylose  (cytosol)
   Genes: WP_006605819.1
2. Exo-xylosidase (XYLOS3)
   H2O + Xylobiose ⇌ 2 D-Xylose  (cytosol)
   Genes: WP_006605819.1